Organism: Antarcticibacterium flavum JB01H24, genome GCF_006159205.1 (Bacteroidota); 9 of 11 orthologous groups of one pathway present.

- IlvA, Threonine deaminase (COG1171; EC 4.3.1.19): FHG64_RS04365 (WP_139065274.1, 424 aa), FHG64_RS05595 (WP_139065502.1, 312 aa), FHG64_RS09190 (WP_139066119.1, 375 aa)
- IlvB, Acetolactate synthase large subunit (COG0028; EC 2.2.1.6): FHG64_RS04380 (WP_139065277.1, 577 aa)
- IlvH, Acetolactate synthase small subunit (COG0440; EC 2.2.1.6): FHG64_RS04375 (WP_139065276.1, 179 aa)
- IlvC, Ketol-acid reductoisomerase (COG0059; EC 1.1.1.86): FHG64_RS04370 (WP_139065275.1, 491 aa)
- LeuA, Isopropylmalate synthase (COG0119; EC 2.3.3.13): FHG64_RS04345 (WP_139065270.1, 389 aa), FHG64_RS14040 (WP_139066995.1, 287 aa)
- LeuC, 3-isopropylmalate dehydratase large subunit (COG0065; EC 4.2.1.33): FHG64_RS04350 (WP_139065271.1, 460 aa)
- LeuD, 3-isopropylmalate dehydratase small subunit (COG0066; EC 4.2.1.33): FHG64_RS04355 (WP_139065272.1, 197 aa)
- IlvE, Branched-chain amino acid aminotransferase (COG0115; EC 2.6.1.42): FHG64_RS04860 (WP_139065364.1, 357 aa), FHG64_RS15665 (WP_139067281.1, 287 aa), FHG64_RS18755 (WP_139067814.1, 281 aa)
- AspB, Alanine aminotransferase (COG0436; EC 2.6.1.2): FHG64_RS05470 (WP_139065479.1, 381 aa), FHG64_RS10400 (WP_139066341.1, 384 aa), FHG64_RS13470 (WP_139066895.1, 396 aa), FHG64_RS13850 (WP_139066960.1, 397 aa)
Not found in this genome: IlvD (COG0129), TyrB (COG1448)

Pathway or system: Isoleucine, leucine, valine biosynthesis.
